L-valine biosynthesis in Pisciglobus halotolerans

Class: Amino-acid biosynthesis. Proteins placed by automatic annotation (unreviewed entries).

Sub-pathway: L-valine from pyruvate
Step 4 of 4: branched-chain-amino-acid transaminase (EC 2.6.1.42). Genes: SAMN04489868_10462 (A0A1I3B6T7)
  L-valine + 2-oxoglutarate = 3-methyl-2-oxobutanoate + L-glutamate [RHEA:24813]
  L-leucine + 2-oxoglutarate = 4-methyl-2-oxopentanoate + L-glutamate [RHEA:18321]
  L-isoleucine + 2-oxoglutarate = (S)-3-methyl-2-oxopentanoate + L-glutamate [RHEA:24801]
